Transport, extracellular in Milkweed yellows phytoplasma str MW1
Subsystem of EMBL GEMs Milkweed yellows phytoplasma str MW1, a genome-scale metabolic model of Milkweed yellows phytoplasma str MW1. It holds 21 reactions.
The model file names no subsystems; reactions are grouped by the subsystem or pathway that their identifiers have in BiGG, VMH, KEGG or MetaCyc, so a group may be only a fragment of its pathway.

1. Acetaldehyde reversible transport (ACALDt)
   Acetaldehyde [extracellular space] <-> Acetaldehyde [cytosol]
   Genes: none (spontaneous)

2. Acetate reversible transport via proton symport (ACt2r)
   Acetate [extracellular space] + H+ [extracellular space] <-> Acetate [cytosol] + H+ [cytosol]

3. L arganine reversible transport via proton symport (ARGt2r)
   L-Arginine [extracellular space] + H+ [extracellular space] -> L-Arginine [cytosol] + H+ [cytosol]

4. Benzoate transport (diffusion) (BZt)
   Benzoate [extracellular space] <-> Benzoate [cytosol]
   Genes: none (spontaneous)

5. CO2 transporter via diffusion (CO2t)
   CO2 [extracellular space] <-> CO2 [cytosol]
   Genes: none (spontaneous)

6. Cytidine transport in via sodium symport (CYTDt4)
   Cytidine [extracellular space] + Sodium [extracellular space] -> Cytidine [cytosol] + Sodium [cytosol]

7. Deoxyuridine transport in via proton symport (DURIt2)
   Deoxyuridine [extracellular space] + H+ [extracellular space] -> Deoxyuridine [cytosol] + H+ [cytosol]

8. Ethanolamine transport via diffusion  extracellular (ETHAt)
   Ethanolamine [extracellular space] <-> Ethanolamine [cytosol]

9. Glyceraldehyde facilitated diffusion (GLYALDt)
   D-Glyceraldehyde [extracellular space] <-> D-Glyceraldehyde [cytosol]

10. Glycerol transport via channel (GLYCt)
   Glycerol [cytosol] <-> Glycerol [extracellular space]

11. H2O transport via diffusion (H2Ot)
   H2O [extracellular space] <-> H2O [cytosol]
   Genes: none (spontaneous)

12. H2St
   Hydrogen sulfide [extracellular space] <-> Hydrogen sulfide [cytosol]
   Genes: none (spontaneous)

13. HCO3 NAt (HCO3_NAt)
   Sodium [extracellular space] + Bicarbonate [extracellular space] <-> Bicarbonate [cytosol] + Sodium [cytosol]

14. L lysine reversible transport via proton symport (LYSt2r)
   H+ [extracellular space] + L-Lysine [extracellular space] -> H+ [cytosol] + L-Lysine [cytosol]

15. L methionine reversible transport via proton symport (METt2r)
   H+ [extracellular space] + L-Methionine [extracellular space] <-> H+ [cytosol] + L-Methionine [cytosol]

16. Ammonia reversible transport (NH4t)
   Ammonium [extracellular space] <-> Ammonium [cytosol]
   Genes: none (spontaneous)

17. Nmntp (NMNTP)
   H+ [extracellular space] + NMN [extracellular space] -> H+ [cytosol] + NMN [cytosol]

18. O2 transport  diffusion (O2t)
   O2 [extracellular space] <-> O2 [cytosol]
   Genes: none (spontaneous)

19. Thymidine transport in via sodium symport (THMDt4)
   Sodium [extracellular space] + Thymidine [extracellular space] -> Sodium [cytosol] + Thymidine [cytosol]

20. L-threonine  via sodium symport (THRt4)
   Sodium [extracellular space] + L-Threonine [extracellular space] -> Sodium [cytosol] + L-Threonine [cytosol]

21. Uridine transport in via sodium symport (URIt4)
   Sodium [extracellular space] + Uridine [extracellular space] -> Sodium [cytosol] + Uridine [cytosol]